One subsystem of EMBL GEMs Paracoccus isoporae DSM 22220, a genome-scale metabolic model of Paracoccus isoporae DSM 22220: 97 reactions and 51 genes.
The model file names no subsystems; reactions are grouped by the subsystem or pathway that their identifiers have in BiGG, VMH, KEGG or MetaCyc, so a group may be only a fragment of its pathway.

- 2',3'-Cyclic UMP + H2O → 3'-UMP + H+ in the periplasm. 2',3'-cyclic-nucleotide phosphodiesterase (UMP) (periplasm) (EC 3.1.4.16), encoded by WP_090523538.1.
- 3'-UMP + H2O → Phosphate + Uridine in the periplasm. 3'-nucleotidase (UMP) (periplasm) (EC 3.1.3.6), encoded by WP_090523538.1.
- 2',3'-Cyclic CMP + H2O → 3'-cmp + H+ in the periplasm. 2',3'-cyclic-nucleotide phosphodiesterase (CMP) (periplasm) (EC 3.1.4.16), encoded by WP_090523538.1.
- 3'-cmp + H2O → Cytidine + Phosphate in the periplasm. 3'-nucleotidase (CMP) (periplasm) (EC 3.1.3.6), encoded by WP_090523538.1.
- 2',3'-Cyclic AMP + H2O → 3'-AMP + H+ in the periplasm. 2',3'-cyclic-nucleotide phosphodiesterase (AMP) (periplasm) (EC 3.1.4.16), encoded by WP_090523538.1.
- 3'-AMP + H2O → Adenosine + Phosphate in the periplasm. 3'-nucleotidase (AMP) (periplasm) (EC 3.1.3.6), encoded by WP_090523538.1.
- 2',3'-Cyclic GMP + H2O → 3'-GMP + H+ in the periplasm. 2',3'-cyclic-nucleotide phosphodiesterase (GMP) (periplasm) (EC 3.1.4.16), encoded by WP_090523538.1.
- 3'-GMP + H2O → Guanosine + Phosphate in the periplasm. 3'-nucleotidase (GMP) (periplasm) (EC 3.1.3.6), encoded by WP_090523538.1.
- AMP + ATP ⇌ 2 ADP in the cytosol. Adenylate kinase (EC 2.7.4.3), encoded by WP_090521053.1.
- AMP + GTP ⇌ ADP + GDP in the cytosol. Adentylate kinase (GTP) (EC 2.7.4.4), encoded by WP_090521053.1.
- AMP + H2O → Adenine + Alpha-D-Ribose 5-phosphate in the cytosol. AMP nucleosidase (EC 3.2.2.4), encoded by WP_090521982.1.
- Adenine + H+ + H2O → Hypoxanthine + Ammonium in the cytosol. Adenine deaminase (EC 3.5.4.2), encoded by WP_090524246.1 or WP_090524691.1.
- H2O + Hypoxanthine + NAD+ → H+ + NADH + Xanthine in the cytosol. Hypoxanthine dehydrogenase (EC 1.17.1.4), encoded by WP_090524441.1 or WP_090524445.1 or (WP_090521450.1 and WP_090521452.1).
- Phosphate + Xanthosine ⇌ Alpha-D-Ribose 1-phosphate + Xanthine in the cytosol. Purine-nucleoside phosphorylase (Xanthosine) (EC 2.4.2.1), encoded by WP_090520125.1.
- Adenosine + Phosphate ⇌ Adenine + Alpha-D-Ribose 1-phosphate in the cytosol. Purine-nucleoside phosphorylase (Adenosine) (EC 2.4.2.1), encoded by WP_090520125.1.
- Adenine + 5-Phospho-alpha-D-ribose 1-diphosphate → AMP + Diphosphate in the cytosol. Adenine phosphoribosyltransferase (EC 2.4.2.8), encoded by WP_090520008.1.
- Deoxyadenosine + Phosphate ⇌ 2-Deoxy-D-ribose 1-phosphate + Adenine in the cytosol. Purine-nucleoside phosphorylase (Deoxyadenosine) (EC 2.4.2.1), encoded by WP_090520125.1.
- Deoxyuridine + Phosphate ⇌ 2-Deoxy-D-ribose 1-phosphate + Uracil in the cytosol. Deoxyuridine phosphorylase (EC 2.4.2.4), encoded by WP_090520125.1 or WP_090522974.1.
- Deoxyguanosine + Phosphate ⇌ 2-Deoxy-D-ribose 1-phosphate + Guanine in the cytosol. Purine-nucleoside phosphorylase (Deoxyguanosine) (EC 2.4.2.4), encoded by WP_090520125.1.
- Deoxyinosine + Phosphate ⇌ 2-Deoxy-D-ribose 1-phosphate + Hypoxanthine in the cytosol. Purine-nucleoside phosphorylase (Deoxyinosine) (EC 2.4.2.4), encoded by WP_090520125.1.
- Phosphate + Thymidine ⇌ 2-Deoxy-D-ribose 1-phosphate + Thymine in the cytosol. Thymidine phosphorylase (EC 2.4.2.4), encoded by WP_090522974.1.
- Hypoxanthine + 5-Phospho-alpha-D-ribose 1-diphosphate → IMP + Diphosphate in the cytosol. Hypoxanthine phosphoribosyltransferase (Hypoxanthine) (EC 2.4.2.8), encoded by WP_090521708.1.
- H2O + IMP → Inosine + Phosphate in the cytosol. 5'-nucleotidase (IMP) (EC 3.1.3.5), encoded by WP_090524819.1.
- H2O + Inosine → Hypoxanthine + D-Ribose in the cytosol. Inosine hydrolase (EC 3.2.2.8), encoded by WP_090523374.1.
- Inosine + Phosphate ⇌ Hypoxanthine + Alpha-D-Ribose 1-phosphate in the cytosol. Purine-nucleoside phosphorylase (Inosine) (EC 2.4.2.15), encoded by WP_090520125.1.
- Guanosine + Phosphate ⇌ Guanine + Alpha-D-Ribose 1-phosphate in the cytosol. Purine-nucleoside phosphorylase (Guanosine) (EC 2.4.2.15), encoded by WP_090520125.1.
- Guanine + H+ + H2O → Ammonium + Xanthine in the cytosol. Guanine deaminase (EC 3.5.4.3), encoded by WP_090521457.1.
- H2O + NAD+ + Xanthine → H+ + NADH + Urate in the cytosol. Xanthine dehydrogenase (EC 1.17.1.4), encoded by WP_090520852.1 or WP_090524441.1 or WP_090524445.1 or (WP_090521450.1 and WP_090521452.1).
- 5-Phospho-alpha-D-ribose 1-diphosphate + Xanthine → Diphosphate + Xanthosine 5'-phosphate in the cytosol. Xanthine phosphoribosyltransferase (EC 2.4.2.8), encoded by WP_090521708.1.
- H2O + Xanthosine 5'-phosphate → Phosphate + Xanthosine in the cytosol. 5'-nucleotidase (XMP) (EC 3.1.3.5), encoded by WP_090523538.1 or WP_090524819.1.
- H2O + Xanthosine → D-Ribose + Xanthine in the cytosol. Xanthosine hydrolase (EC 3.2.2.1), encoded by WP_090523374.1.
- Guanine + 5-Phospho-alpha-D-ribose 1-diphosphate → GMP + Diphosphate in the cytosol. Guanine phosphoribosyltransferase (EC 2.4.2.8), encoded by WP_090521708.1.
- ATP + GMP ⇌ ADP + GDP in the cytosol. Guanylate kinase (GMP:ATP) (EC 2.7.4.8), encoded by WP_090521511.1 or WP_090523437.1.
- GMP + H2O → Guanosine + Phosphate in the cytosol. 5'-nucleotidase (GMP) (EC 3.1.3.5), encoded by WP_090523538.1 or WP_090524819.1.
- 5-Phospho-alpha-D-ribose 1-diphosphate + Uracil → Diphosphate + UMP in the cytosol. Uracil phosphoribosyltransferase (EC 2.4.2.9), encoded by WP_090522968.1.
- H2O + UMP → Phosphate + Uridine in the cytosol. 5'-nucleotidase (UMP) (EC 3.1.3.5), encoded by WP_090520532.1 or WP_090523538.1 or WP_090524819.1.
- ATP + UMP ⇌ ADP + UDP in the cytosol. UMP kinase (EC 2.7.4.4), encoded by WP_090521166.1 or WP_090521788.1.
- ATP + H+ + H2O → ITP + Ammonium in the cytosol. ATP amine hydrolysis (spontaneous) (EC 3.5.4.18), spontaneous (no gene).
- AMP + ITP ⇌ ADP + IDP in the cytosol. Adentylate kinase (ITP), encoded by WP_090521053.1.
- H2O + ITP → H+ + IMP + Diphosphate in the cytosol. Nucleoside triphosphate pyrophosphorylase (itp) (EC 3.6.1.8), encoded by WP_090520783.1.
- Cytosine + H+ + H2O → Ammonium + Uracil in the cytosol. Cytosine deaminase (EC 3.5.4.1), encoded by WP_090524330.1.
- ATP + CMP ⇌ ADP + CDP in the cytosol. Cytidylate kinase (CMP) (EC 2.7.4.25), encoded by WP_090521166.1.
- ATP + CDP ⇌ ADP + CTP in the cytosol. Nucleoside-diphosphate kinase (ATP:CDP) (EC 2.7.4.6), encoded by WP_090522837.1.
- CTP + H2O → CMP + H+ + Diphosphate in the cytosol. Nucleoside triphosphate pyrophosphorylase (ctp) (EC 3.6.1.8), encoded by WP_090521370.1 or WP_090523690.1 or WP_090523795.1.
- CDP + Reduced thioredoxin → DCDP + H2O + Oxidized thioredoxin in the cytosol. Ribonucleoside-diphosphate reductase (CDP) (EC 1.17.4.1), encoded by WP_090520742.1 or (WP_090520657.1 and WP_090520660.1).
- ATP + DCMP ⇌ ADP + DCDP in the cytosol. Cytidylate kinase (dCMP) (EC 2.7.4.25), encoded by WP_090521166.1.
- ATP + DCDP ⇌ ADP + DCTP in the cytosol. Nucleoside-diphosphate kinase (ATP:dCDP) (EC 2.7.4.6), encoded by WP_090522837.1.
- DCTP + H2O → DCMP + H+ + Diphosphate in the cytosol. Nucleoside triphosphate pyrophosphorylase (dctp) (EC 3.6.1.65), encoded by WP_090521370.1 or WP_090523690.1 or WP_090523795.1.
- DCMP + H2O → Deoxycytidine + Phosphate in the cytosol. 5'-nucleotidase (dCMP) (EC 3.1.3.89), encoded by WP_090523538.1 or WP_090524819.1.
- Deoxycytidine + H+ + H2O → Deoxyuridine + Ammonium in the cytosol. Deoxycytidine deaminase (EC 3.5.4.5), encoded by WP_090522976.1.
- ATP + Deoxyuridine → ADP + DUMP + H+ in the cytosol. Deoxyuridine kinase (ATP:Deoxyuridine) (EC 2.7.1.21), encoded by WP_090519865.1.
- DUMP + H2O → Deoxyuridine + Phosphate in the cytosol. 5'-nucleotidase (dUMP) (EC 3.1.3.89), encoded by WP_090520532.1 or WP_090523538.1 or WP_090524819.1.
- DUMP + 5,10-Methylenetetrahydrofolate → 7,8-Dihydrofolate + DTMP in the cytosol. Thymidylate synthase (EC 2.1.1.45), encoded by WP_090522788.1 or WP_090525596.1.
- ATP + DTMP ⇌ ADP + DTDP in the cytosol. DTMP kinase (EC 2.7.4.9), encoded by WP_090519870.1.
- ATP + DTDP ⇌ ADP + DTTP in the cytosol. Nucleoside-diphosphate kinase (ATP:dTDP) (EC 2.7.4.6), encoded by WP_090522837.1.
- DTTP + H2O → DTMP + H+ + Diphosphate in the cytosol. Nucleoside triphosphate pyrophosphorylase (dttp) (EC 3.6.1.19), encoded by WP_090523690.1.
- DTMP + H2O → Phosphate + Thymidine in the cytosol. 5'-nucleotidase (dTMP) (EC 3.1.3.89), encoded by WP_090520532.1 or WP_090523538.1 or WP_090524819.1.
- ATP + Thymidine → ADP + DTMP + H+ in the cytosol. Thymidine kinase (ATP:thymidine) (EC 2.7.1.21), encoded by WP_090519865.1.
- ATP + DUMP ⇌ ADP + DUDP in the cytosol. Uridylate kinase (dUMP) (EC 2.7.4.9), encoded by WP_090521166.1 or WP_090521788.1.
- ATP + DUDP ⇌ ADP + DUTP in the cytosol. Nucleoside-diphosphate kinase (ATP:dUDP) (EC 2.7.4.6), encoded by WP_090522837.1.
- DUTP + H2O → DUMP + H+ + Diphosphate in the cytosol. DUTP diphosphatase (EC 3.6.1.23), encoded by WP_090522768.1.
- CDP + Glutaredoxin (reduced) → DCDP + Glutaredoxin (oxidized) + H2O in the cytosol. Ribonucleoside-diphosphate reductase (CDP) (glutaredoxin), encoded by WP_090520657.1 and WP_090520660.1 and WP_090523903.1.
- 2 GTP → 2 Diphosphate + Cyclic diguanosine monophosphate in the cytosol. Diguanylate cyclase, encoded by WP_090520541.1 or WP_090522433.1 or WP_090522435.1 or WP_090523274.1 or WP_090523283.1 or WP_090523964.1 or WP_090524354.1 or WP_090525619.1.
- GTP + H+ + H2O → Ammonium + XTP in the cytosol. GTP amine hydrolysis (spontaneous), spontaneous (no gene).
- H2O + XTP → H+ + Diphosphate + Xanthosine 5'-phosphate in the cytosol. Nucleoside triphosphate pyrophosphorylase (xtp) (EC 3.6.1.66), encoded by WP_090520783.1.
- H2O + 5-Phosphoguanylyl(3->5)guanosine → 2 GMP + H+ in the cytosol. Linear diguanylate phosphodiesterase, no gene assigned.
- ATP + GDP ⇌ ADP + GTP in the cytosol. Nucleoside-diphosphate kinase (ATP:GDP) (EC 2.7.4.6), encoded by WP_090522837.1.
- ATP + UDP ⇌ ADP + UTP in the cytosol. Nucleoside-diphosphate kinase (ATP:UDP) (EC 2.7.4.6), encoded by WP_090522837.1.
- H2O + UTP → H+ + Diphosphate + UMP in the cytosol. Nucleoside triphosphate pyrophosphorylase (utp) (EC 3.6.1.8), encoded by WP_090523690.1.
- ATP + H+ + Nicotinate D-ribonucleotide ⇌ Deamino-NAD+ + Diphosphate in the cytosol. Nicotinate-nucleotide adenylyltransferase (EC 2.7.7.18), encoded by WP_090523272.1.
- CMP + H2O → Cytidine + Phosphate in the cytosol. 5'-nucleotidase (CMP) (EC 3.1.3.91), encoded by WP_090523538.1 or WP_090524819.1.
- Cytidine + H+ + H2O → Ammonium + Uridine in the cytosol. Cytidine deaminase (EC 3.5.4.5), encoded by WP_090522976.1.
- AMP + H2O → Adenosine + Phosphate in the cytosol. 5'-nucleotidase (AMP) (EC 3.1.3.5), encoded by WP_090523538.1 or WP_090524819.1.
- Adenosine + H+ + H2O → Inosine + Ammonium in the cytosol. Adenosine deaminase (EC 3.5.4.4), encoded by WP_090522970.1.
- Adenosine + ATP → ADP + AMP + H+ in the cytosol. Adenosine kinase (EC 2.7.1.74), encoded by WP_090521053.1.
- GTP + H2O → GMP + H+ + Diphosphate in the cytosol. Nucleoside triphosphate pyrophosphorylase (gtp) (EC 3.6.1.8), encoded by WP_090523690.1 or WP_090523795.1.
- ATP + H2O → AMP + H+ + Diphosphate in the cytosol. Nucleoside triphosphate pyrophosphorylase (atp) (EC 3.6.1.8), encoded by WP_090523690.1.
- H+ + Phosphoenolpyruvate + UDP → Pyruvate + UTP in the cytosol. Pyruvate kinase(2) (EC 2.7.1.40), no gene assigned.
- ADP + Reduced thioredoxin → DADP + H2O + Oxidized thioredoxin in the cytosol. Ribonucleoside-diphosphate reductase (ADP) (EC 1.17.4.1), encoded by WP_090520742.1.
- ATP + DAMP ⇌ ADP + DADP in the cytosol. Deoxyadenylate kinase (EC 2.7.4.3), encoded by WP_090521053.1 or WP_090522314.1.
- ATP + DADP ⇌ ADP + DATP in the cytosol. Nucleoside-diphosphate kinase (ATP:dADP) (EC 2.7.4.6), encoded by WP_090522837.1.
- DATP + H+ + H2O → DITP + Ammonium in the cytosol. DATP amine hydrolysis (spontaneous), spontaneous (no gene).
- DITP + H2O → DIMP + H+ + Diphosphate in the cytosol. Nucleoside triphosphate pyrophosphorylase (ditp) (EC 3.6.1.66), encoded by WP_090520783.1.
- DIMP + H2O → Deoxyinosine + Phosphate in the cytosol. 5'-nucleotidase (dIMP), encoded by WP_090524819.1.
- DATP + H2O → DAMP + H+ + Diphosphate in the cytosol. Nucleoside triphosphate pyrophosphorylase (datp) (EC 3.6.1.19), encoded by WP_090523690.1.
- DAMP + H2O → Deoxyadenosine + Phosphate in the cytosol. 5'-nucleotidase (dAMP) (EC 3.1.3.89), encoded by WP_090523538.1 or WP_090524819.1.
- Deoxyadenosine + H+ + H2O → Deoxyinosine + Ammonium in the cytosol. Deoxyadenosine deaminase (EC 3.5.4.4), encoded by WP_090522970.1.
- ADP + Glutaredoxin (reduced) → DADP + Glutaredoxin (oxidized) + H2O in the cytosol. Ribonucleoside-diphosphate reductase (ADP) (glutaredoxin), encoded by WP_090520657.1 and WP_090520660.1 and WP_090523903.1.
- GDP + Reduced thioredoxin → DGDP + H2O + Oxidized thioredoxin in the cytosol. Ribonucleoside-diphosphate reductase (GDP) (EC 1.17.4.1), encoded by WP_090520742.1 or (WP_090520657.1 and WP_090520660.1).
- ATP + DGMP ⇌ ADP + DGDP in the cytosol. Deoxyguanylate kinase (dGMP:ATP) (EC 2.7.4.8), encoded by WP_090521511.1 or WP_090523437.1.
- ATP + DGDP ⇌ ADP + DGTP in the cytosol. Nucleoside-diphosphate kinase (ATP:dGDP) (EC 2.7.4.6), encoded by WP_090522837.1.
- DGTP + H2O → DGMP + H+ + Diphosphate in the cytosol. Nucleoside triphosphate pyrophosphorylase (dgtp) (EC 3.6.1.19), encoded by WP_090523690.1 or WP_090523795.1.
- DGMP + H2O → Deoxyguanosine + Phosphate in the cytosol. 5'-nucleotidase (dGMP) (EC 3.1.3.89), encoded by WP_090523538.1 or WP_090524819.1.
- DGTP + H2O → Deoxyguanosine + Inorganic triphosphate in the cytosol. Nucleoside triphosphate tripolyhydrolase (EC 3.1.5.1), encoded by WP_090521879.1.
- GDP + Glutaredoxin (reduced) → DGDP + Glutaredoxin (oxidized) + H2O in the cytosol. Ribonucleoside-diphosphate reductase (GDP) (glutaredoxin), encoded by WP_090520657.1 and WP_090520660.1 and WP_090523903.1.
- Reduced thioredoxin + UDP → DUDP + H2O + Oxidized thioredoxin in the cytosol. Ribonucleoside-diphosphate reductase (UDP) (EC 1.17.4.1), encoded by WP_090520742.1.
- Glutaredoxin (reduced) + UDP → DUDP + Glutaredoxin (oxidized) + H2O in the cytosol. Ribonucleoside-diphosphate reductase (UDP) (glutaredoxin), encoded by WP_090520657.1 and WP_090520660.1 and WP_090523903.1.

Subsystem: Nucleotide Salvage Pathway